Glycosaminoglycan degradation - Atta cephalotes (leaf cutting ant)
KEGG pathway acep00531
Organism: Atta cephalotes (leaf cutting ant) (Eukaryotes > Animals > Insects > Hymenoptera)
Projected from a reference pathway through KEGG orthologs, so not all of it need apply to this organism.
Class: Metabolism > Glycan biosynthesis and metabolism

Heparan sulfate degradation (module M00078, partly present)
(1) Heparan sulfate <=> (GlcA)2 (GlcN)1 (GlcNAc)1 (LIdoA)1 (S)4. Heparan sulfate + H2O <=> Heparan sulfate + G13034 (R07811, EC 3.2.1.166). Catalysed by heparanase: 105626290.
(2) (GlcA)2 (GlcN)1 (GlcNAc)1 (LIdoA)1 (S)4 => (GlcA)2 (GlcN)1 (GlcNAc)1 (LIdoA)1 (S)3. G13034 + H2O <=> G13035 + Sulfate (R07812, EC 3.1.6.13). Catalysed by iduronate 2-sulfatase: Ids (105624958).
(3) (GlcA)2 (GlcN)1 (GlcNAc)1 (LIdoA)1 (S)3 => (GlcA)2 (GlcN)1 (GlcNAc)1 (S)3. Reaction R07813. No gene is listed for this step.
(4) (GlcA)2 (GlcN)1 (GlcNAc)1 (S)3 => (GlcA)2 (GlcN)1 (GlcNAc)1 (S)2. G13036 + H2O <=> G13037 + Sulfate (R07814, EC 3.10.1.1). Catalysed by N-sulfoglucosamine sulfohydrolase: Sgsh (105621840).
(5) (GlcA)2 (GlcN)1 (GlcNAc)1 (S)2 => (GlcA)2 (GlcNAc)2 (S)2. Acetyl-CoA + G13037 <=> CoA + G13038 (R07815, EC 2.3.1.78). Catalysed by heparan-alpha-glucosaminide N-acetyltransferase: 105617438, 105617659.
(6) (GlcA)2 (GlcNAc)2 (S)2 => (GlcA)2 (GlcNAc)1 (S)2. G13038 + H2O <=> G13039 + N-Acetyl-D-glucosamine (R07816, EC 3.2.1.50). Catalysed by alpha-N-acetylglucosaminidase: Naglu (105626639).
(7) (GlcA)2 (GlcNAc)1 (S)2 => (GlcA)2 (GlcNAc)1 (S)1. Reaction R07817. No gene is listed for this step.
(8) (GlcA)2 (GlcNAc)1 (S)1 => (GlcA)1 (GlcNAc)1 (S)1. G13040 + H2O <=> G09660 + D-Glucuronate (R07818, EC 3.2.1.31). Catalysed by beta-glucuronidase: 105619129.
(9) (GlcA)1 (GlcNAc)1 (S)1 => (GlcA)1 (GlcNAc)1. G09660 + H2O <=> G02632 + Sulfate (R07819, EC 3.1.6.14). Catalysed by N-acetylglucosamine-6-sulfatase: 105625478.

Keratan sulfate degradation (module M00079, partly present)
(1) Keratan sulfate => (Gal)2 (GlcNAc)2 (S)3. Reaction R07805. No gene is listed for this step.
(2) (Gal)2 (GlcNAc)2 (S)3 => (Gal)2 (GlcNAc)2 (S)2. Reaction R07806. No gene is listed for this step.
(3) (Gal)2 (GlcNAc)2 (S)2 => (Gal)1 (GlcNAc)2 (S)2. G01977 + H2O <=> G13073 + D-Galactose (R07807, EC 3.2.1.23). Catalysed by beta-galactosidase: 105622732.
(4) (Gal)1 (GlcNAc)2 (S)2 => (Gal)1 (GlcNAc)2 (S)1. G13073 + H2O <=> G13074 + Sulfate (R07808, EC 3.1.6.14). Catalysed by N-acetylglucosamine-6-sulfatase: 105625478.
(5) (Gal)1 (GlcNAc)2 (S)1 => (Gal)1 (GlcNAc)1 (S)1. G13074 + H2O <=> G01391 + N-Acetyl-D-glucosamine (R07809, EC 3.2.1.52). Catalysed by hexosaminidase: Hexo1 (105617404), 105617872.
  Alternative to steps 4-5: (Gal)1 (GlcNAc)2 (S)2 => (Gal)1 (GlcNAc)1 (S)1. G13073 + H2O <=> G01391 + N-Acetyl-D-glucosamine 6-sulfate (R07810, EC 3.2.1.52). Catalysed by hexosaminidase: Hexo1, 105617872.

Dermatan sulfate degradation (module M00076, partly present)
(1) Dermatan sulfate => (GalNAc)2 (GlcA)1 (LIdoA)1 (S)3. Reaction R07820. No gene is listed for this step.
(2) (GalNAc)2 (GlcA)1 (LIdoA)1 (S)3 => (GalNAc)2 (GlcA)1 (LIdoA)1 (S)2. G13041 + H2O <=> G13042 + Sulfate (R07821, EC 3.1.6.13). Catalysed by iduronate 2-sulfatase: Ids.
(3) (GalNAc)2 (GlcA)1 (LIdoA)1 (S)2 => (GalNAc)2 (GlcA)1 (S)2. Reaction R07822. No gene is listed for this step.
(4) (GalNAc)2 (GlcA)1 (S)2 => (GalNAc)2 (GlcA)1 (S)1. G12336 + H2O <=> G13043 + Sulfate (R07823, EC 3.1.6.12). Catalysed by arylsulfatase B: 105627005, 105618404, 105618405.
(5) (GalNAc)2 (GlcA)1 (S)1 => DWA-2. G13043 + H2O <=> DWA-2 + N-Acetylgalactosamine (R07824, EC 3.2.1.35). Catalysed by hyaluronoglucosaminidase: 105623333.

Further reactions
  (GalNAc)2 (GlcA)1 (S)2 => DWA-2. G12336 + H2O <=> DWA-2 + N-Acetylgalactosamine 4-sulfate (R07825, EC 3.2.1.35). Catalysed by hyaluronoglucosaminidase: 105623333.
  Hyaluronic acid => (GlcA)2 (GlcNAc)2. Hyaluronic acid + H2O <=> Hyaluronic acid + G00526 (R10905, EC 3.2.1.35). Catalysed by hyaluronoglucosaminidase: 105623333.
  (GlcA)2 (GlcNAc)2 => (GlcA)1 (GlcNAc)2. G00526 + H2O <=> G00711 + D-Glucuronate (R10830, EC 3.2.1.31). Catalysed by beta-glucuronidase: 105619129.
